MapMan bin: Cell cycle organisation > cell cycle control > cyclin-dependent regulation > cyclin-dependent protein kinase inhibitor activities > inhibitor (SIM)
Species: Daucus carota
Database: MapMan bin assignment (PLAZA 5.0)
Identifier: 13.1.1.3.2
Parent bin: Cell cycle organisation > cell cycle control > cyclin-dependent regulation > cyclin-dependent protein kinase inhibitor activities

Genes assigned to this bin (19):
- DCAR_014682
- DCAR_026517
- DCAR_017869
- DCAR_021721
- DCAR_027604
- DCAR_014750
- DCAR_031542
- DCAR_005974
- DCAR_015498
- DCAR_011429
- DCAR_007058
- DCAR_018755
- DCAR_020849
- DCAR_005325
- DCAR_010225
- DCAR_024436
- DCAR_023246
- DCAR_007435
- DCAR_019059
